Organism: Paucilactobacillus oligofermentans DSM 15707, genome GCF_900015005.1 (Bacilli); 2 of 9 orthologous groups of one pathway present.

- UbiD, 3-polyprenyl-4-hydroxybenzoate decarboxylase catalytic subunit (COG0043; EC 4.1.1.98): LACOL_RS03715 (WP_057889546.1, 491 aa)
- UbiX, 3-polyprenyl-4-hydroxybenzoate decarboxylase partner subunit (COG0163; EC 2.5.1.129): LACOL_RS03720 (WP_057889545.1, 201 aa)
Not found in this genome: UbiC (COG3161), UbiA (COG0382), UbiH (COG0654), AarF (COG0661), UbiG (COG2227), COQ7 (COG2941), COQ4 (COG5031)

Pathway or system: Ubiquinone biosynthesis.
